Urea cycle in Halococcus morrhuae DSM 1307

Class: Nitrogen metabolism. Proteins placed by automatic annotation (unreviewed entries).

Sub-pathway: L-ornithine and urea from L-arginine
Step 1 of 1: arginase (EC 3.5.3.1). Genes: C448_11096 (M0MA99)
  L-arginine + H2O = urea + L-ornithine [RHEA:20569]
